seleno-amino acid biosynthesis (plants)

Organism: Miscanthus sinensis
Source: MsinensisCyc enzyme list, placed on PMN pathways by enzyme name (computationally predicted pathway/genome database)

Identifier: PWY-6936
Synonyms: Se-amino acid biosynthesis; L-selenocysteine and L-selenomethionine biosynthesis
Pathway class: Other Amino Acid Biosynthesis
Evidence in the reference record: computational

Summary (from the reference record of this pathway):
General Background Selenium is an essential micronutrient for animals and humans but has not yet been proven to be an essential micronutrient for land plants [PMID 11683552, 16307305]. There is evidence, however, of Chlamydomonas proteins that contains a selenocysteine residue suggesting that algal species might also require Se0 [PMID 17105189, 12110581]. The health requirement of Se0 for humans and animals can be met by crops and forage plants that contain selenocompounds. Helianthus annuus among the oilseed crops was shown to be a good source for this micronutrient [PMID 15012198]. In addition, there is evidence that certain seleno-compounds, including selenomethionine, have anti-carcinogenic properties [PMID 14748935]. Despite its importance as a micronutrient, higher concentrations of Se0 are toxic to humans, other animals, and plants largely because transporters and enzymes involved in sulfur and sulfo-compound metabolism can often erroneously substitute Se0 for sulfur and can misincorporate seleno-amino acids into proteins [PMID 21913064, 12753978, 16661781]. In general, plants take up both selenate and selenite from soil. A series of reduction steps converts selenate to selenide / hydrogen selenide and this is assimilated into the seleno-amino acids selenocysteine and selenomethionine [PMID 19309459]. In Se accumulator plants, these seleno-amino acids may be modified to create organic seleno-compounds for storage. Seasonal weeds like Silene gallica and Avena sterilis ludoviciana along with perennial weeds like Cirsium arvense employ this strategy and accumulate high amounts of Se0 [PMID 19800657]. Se accumulation can help to protect plants against attacks by prairie dogs, insects, and fungi (see refs in [PMID 21628258]). Other plants, like Arabidopsis thaliana col generate seleno-compounds as well, but rather than storing them, they transform them into less toxic volatile compounds such as dimethyl selenide (DMSe) that can then be released from the plants [PMID 10759525]. This process is also called phytovolatilization [PMID 19656903]. While these strategies directly benefit the plants that employ them, they can also be put to use for the phytoremediation of seleniferous soils that contain dangerously high amounts of Se0. Numerous insights into endogenous seleno-compound metabolism in plants have been gained through efforts to engineer plants that show improved selenium phytoremediation abilities [PMID 15005814, 19800657, 19893365, 17445958, 10759525]. About this pathway Selenocysteine formation likely parallels the cysteine biosynthetic pathway in plants, and may use many of the same enzymes.The first step in cysteine biosynthesis involes a serine acetyltransferase (SAT). While there is definite evidence of enzymes capable of producing O-acetyl-L-serine in Arabidopsis and many other plant species, these enzymes have not yet been explicitly linked to selenium metabolism in planta. In fact, when SAT activity is compared across different Astragalus species that accumulate vastly different levels of selenium, no correlation is detected [PMID 15941393]. Selenocysteine formation is likely to be catalyzed by O-acetyl-L-serine (thiol) lyase (OAS-TL) enzymes and selenocysteine production in the presence of O-acteyl-serine has been measured in a number of plants including including Pisum sativum (pea), clover, and several Astralagus species. This activity could be competitively inhibited by sulfur, and conversely, cysteine biosynthesis could be competetively inhibited by selenium, arguing that these reactions are catalyzed by the same enzymes. Direct evidence for OAS-TL-based production of selenocysteine has only been demonstrated in the bacteria Paracoccus denitrificans to date [PMID 14692], but it is likely that plant OAS-TLs catalyze this reaction, too. L-selenocystathionine production probably depends on the activity of the cystathionine synthase enzymes that play a comparable role in sulfate metabolism. Over-expression of an Arabidopsis CGS1 enzyme in Brassica juncea appears to increase flux through this pathway and leads to higher levels of volatile selenium compound production [PMID 14618405]. Evidence for activity of the next enzyme in the pathway, β-(seleno)cystathionine lyase can be detected in plant extracts from several species including selenium non-accumulators, such as spinach (see L-cystathione β-lyase / β L-selenocystathionase ), pea and Se accumulators, such as Astragalus bisulcatus. As seen for many other enzymes in this pathway, it is active with both the sulfur and selenium analogs. The final step toward selenomethionine biosynthesis could be catalyzed by at least three different types of enzymes if the proteins involved in methionine biosynthesis II also participate in selenomethionine (Se-Met) metabolism. For instance, E.coli has both cobalamin-dependent (2.1.1.13) and cobalamin-independent enzymes (2.1.1.14) that can catalyze the formation of Se-Met [PMID 11078203]. No cobalamin-independent candidates have been found in Arabidopsis. On the other hand, it does have three cobalamin-independent methionine synthases (see 2.1.14) which could also potentially accept selenohomocysteine, but their role in seleno-amino acid biosynthesis has not yet been tested [PMID 15024005]. These seleno-amino acids can be misincorporated during protein synthesis. To prevent this, selenium accumulating or hyperaccumulating plants typically transform them into non-coding seleno-amino acids, such as Se-methylselenocysteine or other related compounds. Non-accumulating plants employ a different strategy and further metabolize these seleno-amino acids into the production of volatile compounds that can be released into the atmosphere [PMID 16307305].

Reaction steps:
1. L-serine + acetyl-CoA => O-acetyl-L-serine + coenzyme A (EC 2.3.1.30; SERINE-O-ACETTRAN-RXN)
   enzyme: serine acetyltransferase, encoded by Misin16G209700, Misin06G233200, Misin02G505500, Misin01G455700, Misin02G444900, Misin01G493600, Misin17G213300
2. O-acetyl-L-serine + hydrogen selenide => L-selenocysteine + acetate + H+ (EC 2.5.1.47; RXN-12726)
   no enzyme is linked to this step in the database
3. L-selenocysteine + O-phospho-L-homoserine => phosphate + L-selenocystathionine (EC 2.5.1; RXN-12728)
   no enzyme is linked to this step in the database
4. L-selenocystathionine + H2O => seleno-L-homocysteine + pyruvate + ammonium (EC 4.4.1.13; RXN-12729)
   enzyme: cysteine-S-conjugate beta-lyase, encoded by Misin04G280200
5. seleno-L-homocysteine + 5-methyltetrahydropteroyl tri-L-glutamate => L-selenomethionine + tetrahydropteroyl tri-L-glutamate (EC 2.1.1.14; RXN-12730)
   no enzyme is linked to this step in the database

Genes (8): Misin16G209700, Misin06G233200, Misin02G505500, Misin01G455700, Misin02G444900, Misin01G493600, Misin17G213300, Misin04G280200
